Transport, Outer Membrane in Coprothermobacter platensis DSM 11748
Subsystem of EMBL GEMs Coprothermobacter platensis DSM 11748, a genome-scale metabolic model of Coprothermobacter platensis DSM 11748. It holds 4 reactions and 1 gene.
The model file names no subsystems; reactions are grouped by the subsystem or pathway that their identifiers have in BiGG, VMH, KEGG or MetaCyc, so a group may be only a fragment of its pathway.

1. 2-oxobutanoate transport via diffusion (extracellular to periplasm)
   2-Oxobutanoate [extracellular space] <=> 2-Oxobutanoate [periplasm]
   Genes: WP_018962668.1

2. Guanine transport via diffusion (extracellular to periplasm)
   Guanine [extracellular space] <=> Guanine [periplasm]
   Genes: WP_018962668.1

3. Toluene  outer membrane porin transport
   Toluene [extracellular space] <=> Toluene [periplasm]
   Genes: WP_018962668.1

4. Uridine transport via diffusion (extracellular to periplasm)
   Uridine [extracellular space] <=> Uridine [periplasm]